Organism: Homo sapiens

Components:
NIPSNAP2 (Protein NipSnap homolog 2, UniProt O75323)
SQSTM1 (Sequestosome-1, UniProt Q13501)

hu.MAP: huMAP3_04272.1
Evidence: machine learning method evidence used in automatic assertion (ECO:0008004)

Complex: Predicted complex NIPSNAP2-SQSTM1
Complex Portal accession: CPX-22288